Tryptophan metabolism - Marinilactibacillus sp. 15R
KEGG pathway marr00380
Organism: Marinilactibacillus sp. 15R (Prokaryotes > Bacteria > Bacilli > Marinilactibacillus)
Genes are placed on KEGG's reference pathway by orthology. The organism may not use every step.
Class: Metabolism > Amino acid metabolism

## Reactions
Indole-3-acetaldehyde => Indole-3-acetate. Indole-3-acetaldehyde + NAD+ + H2O <=> Indole-3-acetate + NADH + H+ (R02678, EC 1.2.1.3). Catalysed by aldehyde dehydrogenase (NAD+): BKP56_01095, BKP56_03800.
(Indol-3-yl)acetamide => Indole-3-acetate. (Indol-3-yl)acetamide + H2O <=> Indole-3-acetate + Ammonia (R03096, EC 3.5.1.4). Catalysed by amidase: BKP56_00205, BKP56_05185.
2-Oxoadipate => Glutaryl-CoA. 2-Oxoadipate + CoA + NAD+ <=> Glutaryl-CoA + CO2 + NADH + H+ (R01933, EC 1.2.1.-). Catalysed by dihydrolipoyl dehydrogenase: BKP56_03345, BKP56_08115.
Acetoacetyl-CoA => Acetyl-CoA. 2 Acetyl-CoA <=> CoA + Acetoacetyl-CoA (R00238, EC 2.3.1.9). Catalysed by acetyl-CoA C-acetyltransferase: BKP56_03625.
5-Hydroxyindoleacetaldehyde => 5-Hydroxyindoleacetate. 5-Hydroxyindoleacetaldehyde + NAD+ + H2O <=> 5-Hydroxyindoleacetate + H+ + NADH (R04903, EC 1.2.1.3). Catalysed by aldehyde dehydrogenase (NAD+): BKP56_01095, BKP56_03800.
